# Pantothenate and CoA biosynthesis - Erigeron canadensis (horseweed)
KEGG pathway ecad00770
Organism: Erigeron canadensis (horseweed) (Eukaryotes > Plants > Eudicots > Daisy family)
Derived from the reference map by orthology, which does not show that the pathway is active here.
Class: Metabolism > Metabolism of cofactors and vitamins

Coenzyme A biosynthesis, pantothenate => CoA (module M00120, complete in this genome)
1) Pantothenate => D-4'-Phosphopantothenate. ATP + Pantothenate <=> ADP + D-4'-Phosphopantothenate (R03018, EC 2.7.1.33). Catalysed by type II pantothenate kinase: 122585766.
2) D-4'-Phosphopantothenate => (R)-4'-Phosphopantothenoyl-L-cysteine. ATP + D-4'-Phosphopantothenate + L-Cysteine <=> AMP + Diphosphate + (R)-4'-Phosphopantothenoyl-L-cysteine (R04230, EC 6.3.2.51). Catalysed by phosphopantothenate---cysteine ligase (ATP): 122578790.
3) (R)-4'-Phosphopantothenoyl-L-cysteine => Pantetheine 4'-phosphate. (R)-4'-Phosphopantothenoyl-L-cysteine <=> Pantetheine 4'-phosphate + CO2 (R03269, EC 4.1.1.36). Catalysed by phosphopantothenoylcysteine decarboxylase: 122579398, 122607809.
4) Pantetheine 4'-phosphate <=> Dephospho-CoA. ATP + Pantetheine 4'-phosphate <=> Diphosphate + Dephospho-CoA (R03035, EC 2.7.7.3). Catalysed by pantetheine-phosphate adenylyltransferase: 122588530, 122605927.
5) Dephospho-CoA => CoA. ATP + Dephospho-CoA <=> ADP + CoA (R00130, EC 2.7.1.24). Catalysed by dephospho-CoA kinase: 122593265.

Pyrimidine degradation, uracil => beta-alanine, thymine => 3-aminoisobutanoate (module M00046, complete in this genome)
1) Uracil <=> 5,6-Dihydrouracil. 5,6-Dihydrouracil + NADP+ <=> Uracil + NADPH + H+ (R00978, EC 1.3.1.2). Catalysed by dihydropyrimidine dehydrogenase (NADP+): 122586935.
2) 5,6-Dihydrouracil => 3-Ureidopropionate. 5,6-Dihydrouracil + H2O <=> 3-Ureidopropionate (R02269, EC 3.5.2.2). Catalysed by dihydropyrimidinase: 122600500.
3) 3-Ureidopropionate => beta-Alanine. 3-Ureidopropionate + H2O <=> beta-Alanine + CO2 + Ammonia (R00905, EC 3.5.1.6). Catalysed by beta-ureidopropionase: 122595609.
4) New starting compound: Thymine => (R)-5,6-Dihydrothymine. (R)-5,6-Dihydrothymine + NADP+ <=> Thymine + NADPH + H+ (R01415, EC 1.3.1.2). Catalysed by dihydropyrimidine dehydrogenase (NADP+): 122586935.
5) (R)-5,6-Dihydrothymine => (R)-3-Ureidoisobutyrate. (R)-5,6-Dihydrothymine + H2O <=> (R)-3-Ureidoisobutyrate (R03055, EC 3.5.2.2). Catalysed by dihydropyrimidinase: 122600500.
6) (R)-3-Ureidoisobutyrate => (R)-3-Amino-2-methylpropanoate. (R)-3-Ureidoisobutyrate + H2O <=> (R)-3-Amino-2-methylpropanoate + CO2 + Ammonia (R04666, EC 3.5.1.6). Catalysed by beta-ureidopropionase: 122595609.

Pantothenate biosynthesis, 2-oxoisovalerate/spermine => pantothenate (module M00913, partly present)
1) 3-Methyl-2-oxobutanoic acid => 2-Dehydropantoate. 5,10-Methylenetetrahydrofolate + 3-Methyl-2-oxobutanoic acid + H2O <=> Tetrahydrofolate + 2-Dehydropantoate (R01226, EC 2.1.2.11). Catalysed by 3-methyl-2-oxobutanoate hydroxymethyltransferase: 122596349.
2) 2-Dehydropantoate <=> (R)-Pantoate. Reaction R02472. No gene is listed for this step.
3) New starting compound: Spermine => 3-Aminopropanal. Spermine + Oxygen + H2O <=> Spermidine + 3-Aminopropanal + Hydrogen peroxide (R09076, EC 1.5.3.17). Catalysed by polyamine oxidase: 122579583, 122587045, 122595094.
4) 3-Aminopropanal => beta-Alanine. 3-Aminopropanal + NAD+ + H2O <=> beta-Alanine + NADH + H+ (R00904, EC 1.2.1.3). Catalysed by aldehyde dehydrogenase (NAD+): 122586897, 122587403, 122603686, 122603800, 122606729, 122608660, 122611263.
5) (R)-Pantoate + beta-Alanine => Pantothenate. ATP + (R)-Pantoate + beta-Alanine <=> AMP + Diphosphate + Pantothenate (R02473, EC 6.3.2.1). Catalysed by pantoate--beta-alanine ligase: 122593003.

Further reactions
L-Valine <=> 3-Methyl-2-oxobutanoic acid. L-Valine + 2-Oxoglutarate <=> 3-Methyl-2-oxobutanoic acid + L-Glutamate (R01214, EC 2.6.1.42). Catalysed by branched-chain amino acid aminotransferase: 122601485, 122607720, 122607778, 122609158.
Pantetheine 4'-phosphate <=> Dephospho-CoA. Dephospho-CoA + H2O <=> Pantetheine 4'-phosphate + AMP (R03036, EC 3.6.1.9). Catalysed by ectonucleotide pyrophosphatase/phosphodiesterase family member 1/3: 122599592, 122602284.
CoA + Apo-[acyl-carrier protein] => Acyl-carrier protein + Adenosine 3',5'-bisphosphate. CoA + Apo-[acyl-carrier protein] <=> Adenosine 3',5'-bisphosphate + Acyl-carrier protein (R01625, EC 2.7.8.-). Catalysed by 4'-phosphopantetheinyl transferase: 122605061, 122607689.
Pyruvate => (S)-2-Acetolactate. (S)-2-Acetolactate + CO2 <=> 2 Pyruvate (R00226, EC 2.2.1.6). Catalysed by acetolactate synthase I/II/III large subunit: 122586589; acetolactate synthase I/III small subunit: 122603719, 122603840.
(S)-2-Acetolactate => (R)-2,3-Dihydroxy-3-methylbutanoate. (R)-2,3-Dihydroxy-3-methylbutanoate + NADP+ <=> (S)-2-Acetolactate + NADPH + H+ (R04439, EC 1.1.1.86). Catalysed by ketol-acid reductoisomerase: 122578356, 122593274, 122595528.
(R)-2,3-Dihydroxy-3-methylbutanoate => 3-Methyl-2-oxobutanoic acid. (R)-2,3-Dihydroxy-3-methylbutanoate <=> 3-Methyl-2-oxobutanoic acid + H2O (R04441, EC 4.2.1.9). Catalysed by dihydroxy-acid dehydratase: 122579464.
Pantetheine => Pantetheine 4'-phosphate. ATP + Pantetheine <=> ADP + Pantetheine 4'-phosphate (R02971, EC 2.7.1.33). Catalysed by type II pantothenate kinase: 122585766.
N-((R)-Pantothenoyl)-L-cysteine => (R)-4'-Phosphopantothenoyl-L-cysteine. ATP + N-((R)-Pantothenoyl)-L-cysteine <=> ADP + (R)-4'-Phosphopantothenoyl-L-cysteine (R04391, EC 2.7.1.33). Catalysed by type II pantothenate kinase: 122585766.

Modules complete in this genome
Valine/isoleucine biosynthesis, pyruvate => valine / 2-oxobutanoate => isoleucine (M00019)
Pyrimidine degradation, uracil => beta-alanine, thymine => 3-aminoisobutanoate (M00046)
Coenzyme A biosynthesis, pantothenate => CoA (M00120)
